Fatty acid beta-oxidation in Cellulomonas carbonis T26

Class: Lipid metabolism. Proteins placed by automatic annotation (unreviewed entries).

Member: 3-hydroxyacyl-CoA dehydrogenase (EC 1.1.1.35). Genes: N868_09830 (A0A0A0BXA1)
  a (3S)-3-hydroxyacyl-CoA + NAD(+) = a 3-oxoacyl-CoA + NADH + H(+) [RHEA:22432]
